UMP biosynthesis via de novo pathway in Mionectes macconnelli

Class: Pyrimidine metabolism. Proteins placed by automatic annotation (unreviewed entries).

Sub-pathway: orotate from (S)-dihydroorotate (quinone route)
Step 1 of 1: dihydroorotate dehydrogenase (quinone) (EC 1.3.5.2). Genes: Dhodh (MIOMAC_R10976, A0A7K5JWE4)
  (S)-dihydroorotate + a quinone = orotate + a quinol [RHEA:30187]

Sub-pathway: UMP from orotate
Step 2 of 2: orotidine-5'-phosphate decarboxylase (EC 4.1.1.23); orotate phosphoribosyltransferase (EC 2.4.2.10). Genes: Umps (MIOMAC_R03394, A0A7K5JS48)
  orotidine 5'-phosphate + H(+) = UMP + CO2 [RHEA:11596]
  orotidine 5'-phosphate + diphosphate = orotate + 5-phospho-alpha-D-ribose 1-diphosphate [RHEA:10380]
